Pathway: Carotenoid biosynthesis - Sporosarcina jeotgali
KEGG pathway sjt00906
Organism: Sporosarcina jeotgali (Prokaryotes > Bacteria > Bacilli > Sporosarcina)
The steps and any description are KEGG's general ones. This genome's genes are matched to them by orthology.
Only part of this genome's gene assignments is listed here.
Class: Metabolism > Metabolism of terpenoids and polyketides

Reactions:
15-cis-Phytoene => all-trans-Phytofluene. 15-cis-Phytoene + Acceptor <=> all-trans-Phytofluene + Reduced acceptor (R09692, EC 1.3.99.28, 1.3.99.29, 1.3.99.31). Catalysed by phytoene desaturase: crtI (PGH26_12575), crtI (PGH26_14160).
all-trans-Phytofluene => all-trans-zeta-Carotene. all-trans-Phytofluene + Acceptor <=> all-trans-zeta-Carotene + Reduced acceptor (R04787, EC 1.3.99.28, 1.3.99.29, 1.3.99.31). Catalysed by phytoene desaturase: crtI.
all-trans-zeta-Carotene => all-trans-Neurosporene. all-trans-zeta-Carotene + Reduced acceptor + Oxygen <=> all-trans-Neurosporene + 2 H2O + Acceptor (R04798, EC 1.3.99.26, 1.3.99.28, 1.3.99.31). Catalysed by phytoene desaturase: crtI.
all-trans-Neurosporene => Lycopene. all-trans-Neurosporene + Reduced acceptor + Oxygen <=> Lycopene + Acceptor + 2 H2O (R04800, EC 1.3.99.26, 1.3.99.31). Catalysed by phytoene desaturase: crtI.
4,4'-Diaponeurosporen-4-al => 4,4'-Diaponeurosporenic acid. 4,4'-Diaponeurosporen-4-al + Reduced acceptor + Oxygen <=> 4,4'-Diaponeurosporenic acid + Acceptor + H2O (R09728, EC 1.2.99.-). Catalysed by diapolycopene oxygenase: crtI (PGH26_12570), crtI (PGH26_14170).
4,4'-Diaponeurosporenic acid <=> Glucosyl-4,4'-diaponeurosporenoate (R07655, EC 2.4.1.-). Catalysed by 4,4'-diaponeurosporenoate glycosyltransferase: PGH26_14175.
4,4'-Diaponeurosporene => 4,4'-Diaponeurosporenic acid. 4,4'-Diaponeurosporene + 3 Reduced acceptor + 3 Oxygen <=> 4,4'-Diaponeurosporenic acid + 3 Acceptor + 4 H2O (R07654). Catalysed by diapolycopene oxygenase: crtI.
4,4'-Diapolycopene => 4,4'-Diapolycopenedial. 4,4'-Diapolycopene + 4 Reduced acceptor + 4 Oxygen <=> 4,4'-Diapolycopenedial + 4 Acceptor + 6 H2O (R09671, EC 1.14.99.44). Catalysed by diapolycopene oxygenase: crtI.
